Organism: Imshaugia aleurites. Proteins placed by automatic annotation (unreviewed entries).

Member: acyl-CoA oxidase (EC 1.3.3.6). Genes: POX1 (IMSHALPRED_000949, A0A8H3IGX2)
  a 2,3-saturated acyl-CoA + O2 = a (2E)-enoyl-CoA + H2O2 [RHEA:38959]

Pathway: peroxisomal fatty acid beta-oxidation (lipid metabolism) in Imshaugia aleurites.
